AGORA2 Propionibacterium freudenreichii ERR2221306: Exchange/demand reaction
Organism: Propionibacterium freudenreichii ERR2221306
150 reactions and 100 genes.
Reactions are grouped by the subsystem they have in other AGORA2 strains.

1. Demand for ATP, Cytosolic (DM_atp_c_)
   ATP + H2O -> ADP + H+ + phosphate  (cytoplasm)
   MetaNetX MNXR892

2. DNA replication (dreplication)
   -> DNA replication  (cytoplasm)
   Genes: ERR2221306.contigs.RAST.CDS.1286 and ERR2221306.contigs.RAST.CDS.2315 and ERR2221306.contigs.RAST.CDS.702 and ERR2221306.contigs.RAST.CDS.1338 and ERR2221306.contigs.RAST.CDS.1294 and ERR2221306.contigs.RAST.CDS.1721 and ERR2221306.contigs.RAST.CDS.310 and ERR2221306.contigs.RAST.CDS.309 and ERR2221306.contigs.RAST.CDS.1340 and ERR2221306.contigs.RAST.CDS.455 and unknown gene and ERR2221306.contigs.RAST.CDS.1718 and ERR2221306.contigs.RAST.CDS.231 and unknown gene and ERR2221306.contigs.RAST.CDS.230 and (ERR2221306.contigs.RAST.CDS.2272 or ERR2221306.contigs.RAST.CDS.1844) and ERR2221306.contigs.RAST.CDS.2248 and unknown gene and ERR2221306.contigs.RAST.CDS.1510 and (ERR2221306.contigs.RAST.CDS.1219 or ERR2221306.contigs.RAST.CDS.473) and unknown genes and ERR2221306.contigs.RAST.CDS.1966

3. Protein biosynthesis (pbiosynthesis)
   -> Protein biosynthesis  (cytoplasm)
   Genes: ERR2221306.contigs.RAST.CDS.358 and ERR2221306.contigs.RAST.CDS.562 and ERR2221306.contigs.RAST.CDS.346 and ERR2221306.contigs.RAST.CDS.654 and ERR2221306.contigs.RAST.CDS.328 and ERR2221306.contigs.RAST.CDS.1739 and ERR2221306.contigs.RAST.CDS.355 and ERR2221306.contigs.RAST.CDS.1111 and ERR2221306.contigs.RAST.CDS.2297 and ERR2221306.contigs.RAST.CDS.1962 and ERR2221306.contigs.RAST.CDS.353 and ERR2221306.contigs.RAST.CDS.1979 and ERR2221306.contigs.RAST.CDS.2013 and ERR2221306.contigs.RAST.CDS.2365 and ERR2221306.contigs.RAST.CDS.1971 and unknown gene and ERR2221306.contigs.RAST.CDS.351 and ERR2221306.contigs.RAST.CDS.162 and ERR2221306.contigs.RAST.CDS.349 and ERR2221306.contigs.RAST.CDS.1454 and ERR2221306.contigs.RAST.CDS.356 and ERR2221306.contigs.RAST.CDS.324 and ERR2221306.contigs.RAST.CDS.917 and ERR2221306.contigs.RAST.CDS.2300 and ERR2221306.contigs.RAST.CDS.2116 and unknown gene and ERR2221306.contigs.RAST.CDS.1220 and ERR2221306.contigs.RAST.CDS.344 and ERR2221306.contigs.RAST.CDS.561 and ERR2221306.contigs.RAST.CDS.1956 and unknown gene and (ERR2221306.contigs.RAST.CDS.360 or ERR2221306.contigs.RAST.CDS.1830) and ERR2221306.contigs.RAST.CDS.2138 and ERR2221306.contigs.RAST.CDS.2316 and ERR2221306.contigs.RAST.CDS.2005 and ERR2221306.contigs.RAST.CDS.359 and ERR2221306.contigs.RAST.CDS.2121 and ERR2221306.contigs.RAST.CDS.357 and ERR2221306.contigs.RAST.CDS.2215 and ERR2221306.contigs.RAST.CDS.1217 and unknown gene and ERR2221306.contigs.RAST.CDS.326 and ERR2221306.contigs.RAST.CDS.354 and ERR2221306.contigs.RAST.CDS.1167 and ERR2221306.contigs.RAST.CDS.345 and ERR2221306.contigs.RAST.CDS.348 and ERR2221306.contigs.RAST.CDS.2000 and ERR2221306.contigs.RAST.CDS.1453 and ERR2221306.contigs.RAST.CDS.352 and ERR2221306.contigs.RAST.CDS.549 and ERR2221306.contigs.RAST.CDS.1527 and ERR2221306.contigs.RAST.CDS.361 and ERR2221306.contigs.RAST.CDS.1410 and ERR2221306.contigs.RAST.CDS.347 and unknown gene and ERR2221306.contigs.RAST.CDS.542 and ERR2221306.contigs.RAST.CDS.706 and ERR2221306.contigs.RAST.CDS.362 and ERR2221306.contigs.RAST.CDS.2004 and ERR2221306.contigs.RAST.CDS.342 and ERR2221306.contigs.RAST.CDS.327 and ERR2221306.contigs.RAST.CDS.2127 and ERR2221306.contigs.RAST.CDS.2122 and ERR2221306.contigs.RAST.CDS.2366 and ERR2221306.contigs.RAST.CDS.2126 and unknown gene and ERR2221306.contigs.RAST.CDS.1949 and ERR2221306.contigs.RAST.CDS.1218 and ERR2221306.contigs.RAST.CDS.2130 and ERR2221306.contigs.RAST.CDS.2094 and unknown gene and ERR2221306.contigs.RAST.CDS.1929 and ERR2221306.contigs.RAST.CDS.350 and ERR2221306.contigs.RAST.CDS.2293 and ERR2221306.contigs.RAST.CDS.2001 and ERR2221306.contigs.RAST.CDS.343 and ERR2221306.contigs.RAST.CDS.2364

4. RNA transcription (rtranscription)
   -> RNA transcription  (cytoplasm)
   Genes: ERR2221306.contigs.RAST.CDS.1269 and ERR2221306.contigs.RAST.CDS.1941 and ERR2221306.contigs.RAST.CDS.1285 and ERR2221306.contigs.RAST.CDS.2124 and unknown genes and ERR2221306.contigs.RAST.CDS.1335 and ERR2221306.contigs.RAST.CDS.2123 and ERR2221306.contigs.RAST.CDS.1963 and unknown gene and ERR2221306.contigs.RAST.CDS.325 and ERR2221306.contigs.RAST.CDS.1974

Boundary reactions, cytoplasm, leaves the system: 4-Hydroxy-benzyl alcohol; 5-deoxyribose; 5-Methylthio-D-ribose; glycolaldehyde; Biotin; teichuronic acid (GlcA + GalNac, 45 repeating unit).

Boundary reactions, cytoplasm, both ways: 4,5-dihydroxy-2,3-pentanedione; Produced biomass; Peptidoglycan polymer (n-1 subunits); 5,6-Dimethylbenzimidazole.

Boundary reactions, extracellular, both ways: meso-2,6-Diaminoheptanedioate; 2-Oxobutanoate; 4-Aminobutanoate; 4-Aminobenzoate; L-cysteate(1-); Acetate; N-acetyl-D-glucosamine; Adenine; Adenosine; Adenosylcobalamin; 2-Oxoglutarate; D-alanine; L-alanine; L-alanyl-L-aspartate; L-alanyl-L-glutamine; L-alanyl-L-glutamate; L-alanylglycine; L-alanyl-L-histidine; L-alanyl-L-leucine; L-alanyl-L-threonine; Allantoin; Arbutin; L-aspartate; Biotin; butanesulfonate; benzoate; Benzamide; calcium(2+); Cob(I)alamin; Cadmium; L-cysteinylglycine; Citrate; Chloride; Carbon dioxide; Co2+; cytosine; Cu2+; L-cysteine; 2-deoxy-D-ribose; ethanesulfonate; Fe2+; Fe3+; Folate; Formate; D-Fructose; D-Galactose; D-Galactarate; galactitol; D-Glucosamine; glycolaldehyde; D-glucose; D-glucarate(2-); L-glutamate; Glycine; Glycyl-L-asparagine; Glycyl-L-aspartate; glycine betaine; Glycerol; Glycerol 3-phosphate; Gly-Cys; Glycyl-L-glutamine; Glycyl-L-glutamate; Glycylleucine; Glycyl-L-methionine; Glycylphenylalanine; Glycylproline; Glycyl-L-tyrosine; proton; Water; Hydrogen sulfide; hexanesulfonate; Hg2+; Hypoxanthine; L-isoleucine; myo-inositol; Isethionic acid; potassium; D-lactate; L-lactate; Lactose; L-leucine; L-lysine; L-malate; Maltose; D-Mannose; mannotriose (beta-1,4); D-Methionine; L-methionine; L-methionyl-L-alanine; L-methionine-R-sulfoxide; L-Methionine Sulfoxide; magnesium; Mn2+; D-Mannitol; 3-(n-Morpholino)Propanesulfonic Acid; Menaquinone 7; Menaquinone 8; methanesulfonate; Nitrous oxide; Sodium; Ammonium; Nitric oxide; Nitrite; Nitrate; O2; octadecanoate (n-C18:0); Lead; L-phenylalanine; Protoheme; hydrogenphosphate; (R)-Pantothenate; Propionate; Diphosphate; L-proline; D-ribose; Riboflavin; Salicin; D-glucitol; D-serine; L-serine; sulfate; Spermidine; Succinate; Sucrose; sulfoacetate; Taurine; Thiamin; Trehalose; L-tryptophan; thiosulfate(2-); L-tyrosine; uracil; L-valine; Xanthine; aldehydo-D-xylose; Zinc.